Nicotinate and nicotinamide metabolism in Burkholderia oklahomensis C6786
Subsystem of 441162.11 (emmamglass/ProbioticsAndWomensHealth), a genome-scale metabolic model of Burkholderia oklahomensis C6786. It holds 22 reactions and 38 genes.
The model file names no subsystems; reactions are grouped by the subsystem or pathway that their identifiers have in BiGG, VMH, KEGG or MetaCyc, so a group may be only a fragment of its pathway.
Gene identifiers with a prefix, such as amq:AMETH_3752, appear to be sequence matches in KEGG and can belong to other species.

1. 2,6-dihydroxypyridine,NADH:oxygen oxidoreductase (3-hydroxylating), EC 1.14.13.10
   2,6-Dihydroxypyridine + NADH + O2 + H+ => 2,3,6-Trihydroxypyridine + H2O + NAD  (cytosol)
   Genes: amq:AMETH_3752

2. NAD diphosphatase, EC 3.6.1.22, 3.6.1.9
   H2O + NAD => Nicotinamide ribonucleotide + AMP + 2 H+  (cytosol)
   Genes: ppv:NJ69_05400 or bpr:GBP346_A1689 or fba:FIC_00164 or mpa:MAP_3299c

3. Nicotinamide-D-ribonucleotide amidohydrolase, EC 3.5.1.42
   H2O + Nicotinamide ribonucleotide <=> NH3 + Nicotinate ribonucleotide  (cytosol)
   Genes: bok:DM82_2624 or pace:A6070_03310

4. Deamino-NAD+ nucleotidohydrolase, EC 3.6.1.22, 3.6.1.9
   Deamido-NAD + H2O <=> AMP + 2 H+ + Nicotinate ribonucleotide  (cytosol)
   Genes: ppv:NJ69_05400 or bpr:GBP346_A1689 or fba:FIC_00164 or mpa:MAP_3299c

5. Nicotinate D-ribonucleotide phosphohydrolase, EC 3.1.3.5
   H2O + Nicotinate ribonucleotide => Nicotinate D-ribonucleoside + Phosphate  (cytosol)
   Genes: actn:L083_1198 or bih:BIP78_1623 or hip:CGSHiEE_04680 or bok:DM82_1503

6. Nicotinate Phosphoribosyltransferase, EC 2.4.2.11
   PPi + Nicotinate ribonucleotide <=> PRPP + Niacin  (cytosol)
   Genes: boc:BG90_2630 or aaxa:NCTC10138_01451 or boc:BG90_872

7. nicotinate:cytochrome 6-oxidoreductase (hydroxylating), EC 1.17.2.1
   Niacin + 2 Ferricytochrome + H2O <=> 2 Ferrocytochrome + 6-Hydroxynicotinate + 2 H+  (cytosol)
   Genes: sus:Acid_4799 or xau:Xaut_4209 or bok:DM82_4532 or ote:Oter_3127 or boc:BG90_6062

8. Nicotinamidase, EC 3.5.1.19, 3.5.1.4
   Nicotinamide + H2O <=> NH3 + Niacin  (cytosol)
   Genes: boc:BG90_3115

9. Atp:Nicotinamide-Nucleotide Adenylyltransferase, Nucleus, EC 2.7.7.1, 2.7.7.18
   ATP + Nicotinate ribonucleotide => PPi + Deamido-NAD  (cytosol)
   Genes: gdj:Gdia_1083 or bok:DM82_571

10. Nad(+) Synthetase, EC 6.3.1.5, 6.3.5.1
   ATP + NH3 + Deamido-NAD => NAD + PPi + AMP + 2 H+  (cytosol)
   Genes: bok:DM82_5655

11. Nad(+) Synthase (Glutamine-Hydrolysing), EC 6.3.5.1
   H2O + ATP + L-Glutamine + Deamido-NAD => NAD + PPi + AMP + L-Glutamate + 2 H+  (cytosol)
   Genes: lhk:LHK_01269 or boc:BG90_566

12. Nicotinamide ribonucleotide phosphohydrolase, EC 3.1.3.5
   H2O + Nicotinamide ribonucleotide <=> N-Ribosylnicotinamide + Phosphate  (cytosol)
   Genes: actn:L083_1198 or bih:BIP78_1623 or hip:CGSHiEE_04680 or bok:DM82_1503

13. N-ribosylnicotinamide ribohydrolase, EC 3.2.2.-, 3.2.2.1
   H2O + N-Ribosylnicotinamide => beta-D-Ribofuranose + H+ + Nicotinamide  (cytosol)
   Genes: btq:BTQ_4842

14. Atp:Nicotinamide-Nucleotide Adenylyltransferase, Nucleus, EC 2.7.7.1, 2.7.7.18
   ATP + Nicotinamide ribonucleotide <=> NAD + PPi  (cytosol)
   Genes: gdj:Gdia_1083 or bok:DM82_571

15. Nad(P)(+) Transhydrogenase (B-Specific), EC 1.6.1.1, 1.6.1.2, 1.6.1.3
   NAD + NADPH <=> NADH + NADP  (cytosol)
   Genes: bok:DM82_2556 or bok:DM82_2555 or bok:DM82_2557

16. Rxnbwi-19.X, EC 2.7.1.23
   ATP + NAD <=> NADP + ADP + H+  (cytosol)
   Genes: bok:DM82_2503 or reh:H16_B0143

17. Maleamate Amidohydrolase, EC 3.5.1.107
   Maleate + NH3 <=> Maleamate + H2O  (cytosol)
   Genes: amim:MIM_c31070 or bok:DM82_729

18. L-Aspartate Oxidase, EC 1.4.3.16
   O2 + L-Aspartate => H2O2 + Iminoaspartate  (cytosol)
   Genes: boc:BG90_719

19. Quinolinate Synthase, EC 2.5.1.72
   Iminoaspartate + Glycerone-phosphate => Quinolinate + 2 H2O + Phosphate + H+  (cytosol)
   Genes: saga:M5M_19155 or bok:DM82_303

20. L-aspartate:NADP+ oxidoreductase (deaminating), EC 1.4.1.21
   NADP + L-Aspartate <=> NADPH + H+ + Iminoaspartate  (cytosol)
   Genes: boc:BG90_5519

21. L-aspartate:NAD+ oxidoreductase (deaminating), EC 1.4.1.21
   NAD + L-Aspartate <=> NADH + H+ + Iminoaspartate  (cytosol)
   Genes: boc:BG90_5519

22. Methylitaconate delta2-delta3-isomerase, EC 5.3.3.6
   Methylitaconate <=> Dimethylmaleic acid  (cytosol)
   Genes: dku:Desku_3124

Genes: sus:Acid_4799, xau:Xaut_4209, bok:DM82_4532, ote:Oter_3127, boc:BG90_6062, amq:AMETH_3752, boc:BG90_3115, ppv:NJ69_05400, bpr:GBP346_A1689, fba:FIC_00164, mpa:MAP_3299c, bok:DM82_5655, bok:DM82_2556, bok:DM82_2555, bok:DM82_2557, bok:DM82_2624, pace:A6070_03310, bok:DM82_2503, reh:H16_B0143, actn:L083_1198, bih:BIP78_1623, hip:CGSHiEE_04680, bok:DM82_1503, saga:M5M_19155, bok:DM82_303, boc:BG90_2630, aaxa:NCTC10138_01451, boc:BG90_872, gdj:Gdia_1083, bok:DM82_571, amim:MIM_c31070, bok:DM82_729, lhk:LHK_01269, boc:BG90_566, boc:BG90_719, btq:BTQ_4842, boc:BG90_5519, dku:Desku_3124